7,8-dihydroneopterin triphosphate biosynthesis in Plantibacter flavus

Class: Cofactor biosynthesis. Proteins placed by automatic annotation (unreviewed entries).

Sub-pathway: 7,8-dihydroneopterin triphosphate from GTP
Step 1 of 1: GTP cyclohydrolase I (EC 3.5.4.16). Genes: folE (EDD42_0855, A0A3N2BZY2)
  GTP + H2O = 7,8-dihydroneopterin 3'-triphosphate + formate + H(+) [RHEA:17473]
